Cell division > cell cycle organisation > chromosome segregation > microtubule destabilizing motor protein (Kinesin-13)
Solanum lycopersicum, MapMan bin assignment (MapMan store resource 539)

Identifier: 13.2.3.4
Parent bin: Cell division > cell cycle organisation > chromosome segregation

Genes assigned to this bin (4):
Solyc01g066820 LOC101260706 LOC101245362 LOC101260217
